Organism: Leifsonia aquatica. Proteins placed by automatic annotation (unreviewed entries).

Member: molybdopterin molybdotransferase (EC 2.10.1.1). Genes: FHX33_000620 (A0A7W4YH60)
  adenylyl-molybdopterin + molybdate = Mo-molybdopterin + AMP + H(+) [RHEA:35047]
Member: GTP 3',8-cyclase (EC 4.1.99.22). Genes: moaA (FHX33_000612, A0A7W4UTH5)
  GTP + AH2 + S-adenosyl-L-methionine = (8S)-3',8-cyclo-7,8-dihydroguanosine 5'-triphosphate + 5'-deoxyadenosine + L-methionine + A + H(+) [RHEA:49576]
Member: cyclic pyranopterin monophosphate synthase (EC 4.6.1.17). Genes: moaC (FHX33_000619, A0A7W4YHY3)
  (8S)-3',8-cyclo-7,8-dihydroguanosine 5'-triphosphate = cyclic pyranopterin phosphate + diphosphate [RHEA:49580]

Pathway: molybdopterin biosynthesis (cofactor biosynthesis) in Leifsonia aquatica.
